Organism: Bos taurus

Inferred computationally, by protein orthology, from the curated human pathway; names of forms and residue numbers follow that pathway's proteins.

Steps in order:

Step 1: TBK1 is phosphorylated within STING:TBK1:IRF3 complex
Equation: STING:TBK1:IRF3 [cytoplasmic vesicle membrane] + 2 ATP [cytosol] -> 2 ADP [cytosol] + STING:p-S172-TBK1:IRF3 [cytoplasmic vesicle membrane]
Where:
  STING:TBK1:IRF3 = complex of STING:STING, 2 IRF3, 2 TBK1
  STING:STING = complex of 2 K63polyUb-STING (STING1)
  K63polyUb-STING (STING1): with ubiquitinylated lysine at 150
  STING:p-S172-TBK1:IRF3 = complex of STING:STING, 2 IRF3, 2 phospho-TBK1 {O-phospho-L-serine at 172}
Evidence (PubMed): 22619329, 22394562, 19307177, 11839743
Followed by: step 2

Step 2: IRF3 is phosphorylated by TBK1
Equation: 10 ATP [cytosol] + STING:p-S172-TBK1:IRF3 [cytoplasmic vesicle membrane] -> 10 ADP [cytosol] + STING:p-S172-TBK1 [cytoplasmic vesicle membrane] + 2 phospho-IRF3 {O-phospho-L-serine at 396, O-phospho-L-serine at 398, O-phospho-L-serine at 402, O-phospho-L-serine at 405, O-phospho-L-threonine at 404} [cytosol]
Enzyme or catalyst: STING:p-S172-TBK1:IRF3 [cytoplasmic vesicle membrane], protein serine/threonine kinase activity (active unit: phospho-TBK1 {O-phospho-L-serine at 172}) (EC 2.7.11.-)
Inhibited by: NLRP4:DTX4:STING:p-S172-TBK1:IRF3 [cytoplasmic vesicle membrane]
Where:
  STING:p-S172-TBK1 = complex of STING:STING, 2 phospho-TBK1 {O-phospho-L-serine at 172}
  NLRP4:DTX4:STING:p-S172-TBK1:IRF3 = complex of Ghost homologue of NLRP4, STING:p-S172-TBK1:IRF3, DTX4
Evidence (PubMed): 17526488, 22394562, 12692549
Followed by: step 3

Step 3: p-T,4S-IRF3 is dimerized
Equation: 2 phospho-IRF3 {O-phospho-L-serine at 396, O-phospho-L-serine at 398, O-phospho-L-serine at 402, O-phospho-L-serine at 405, O-phospho-L-threonine at 404} -> p-T,4S-IRF3:p-T,4S-IRF3
Compartment: cytosol
Where:
  p-T,4S-IRF3:p-T,4S-IRF3 = complex of 2 phospho-IRF3 {O-phospho-L-serine at 396, O-phospho-L-serine at 398, O-phospho-L-serine at 402, O-phospho-L-serine at 405, O-phospho-L-threonine at 404}
Evidence (PubMed): 17526488, 17483521, 11035028
Followed by: step 4

Step 4: Dimerized phospho-IRF3 migrates to the nucleus
Equation: p-T,4S-IRF3:p-T,4S-IRF3 [cytosol] -> p-T,4S-IRF3:p-T,4S-IRF3 [nucleoplasm]
Evidence (PubMed): 12692549
Leads on, in another pathway, to: Beta-catenin enhances association of IRF3 with CBP/p300

Genes (4): DTX4, IRF3, STING1, TBK1

Name of the pathway: IRF3-mediated induction of type I IFN
Reactome R-BTA-3270619; GO: positive regulation of type I interferon production (GO:0032481)

Part of: STING mediated induction of host immune responses

Evidence (PubMed): 22394562, 16281057, 16306936, 12133833, 15210742